Organism: Trichlorobacter lovleyi IAE, genome GCF_015239775.1 (Thermodesulfobacteriota); 32 of 33 orthologous groups of one pathway present.

- RplA, Ribosomal protein L1 (COG0081): FY034_RS05680 (WP_265554390.1, 233 aa)
- RplB, Ribosomal protein L2 (COG0090): FY034_RS05745 (WP_012469415.1, 274 aa)
- RplC, Ribosomal protein L3 (COG0087): FY034_RS05730 (WP_265554401.1, 211 aa)
- RplD, Ribosomal protein L4 (COG0088): FY034_RS05735 (WP_265554402.1, 206 aa)
- RplE, Ribosomal protein L5 (COG0094): FY034_RS05790 (WP_012469424.1, 179 aa)
- RplF, Ribosomal protein L6P/L9E (COG0097): FY034_RS05805 (WP_265554411.1, 179 aa)
- RplI, Ribosomal protein L9 (COG0359): FY034_RS11715 (WP_265550740.1, 147 aa)
- RplJ, Ribosomal protein L10 (COG0244): FY034_RS05685 (WP_265554392.1, 174 aa)
- RplK, Ribosomal protein L11 (COG0080): FY034_RS05675 (WP_012469402.1, 141 aa)
- RplL, Ribosomal protein L7/L12 (COG0222): FY034_RS05690 (WP_012469405.1, 126 aa)
- RplM, Ribosomal protein L13 (COG0102): FY034_RS14860 (WP_012471221.1, 142 aa)
- RplN, Ribosomal protein L14 (COG0093): FY034_RS05780 (WP_012469422.1, 122 aa)
- RplO, Ribosomal protein L15 (COG0200): FY034_RS05825 (WP_265554418.1, 149 aa)
- RplP, Ribosomal protein L16/L10AE (COG0197): FY034_RS05765 (WP_012469419.1, 140 aa)
- RplR, Ribosomal protein L18 (COG0256): FY034_RS05810 (WP_265554413.1, 122 aa)
- RplS, Ribosomal protein L19 (COG0335): FY034_RS11060 (WP_012470502.1, 119 aa)
- RplT, Ribosomal protein L20 (COG0292): FY034_RS08315 (WP_012469927.1, 117 aa)
- RplU, Ribosomal protein L21 (COG0261): FY034_RS16915 (WP_012471609.1, 102 aa)
- RplV, Ribosomal protein L22 (COG0091): FY034_RS05755 (WP_012469417.1, 113 aa)
- RplW, Ribosomal protein L23 (COG0089): FY034_RS05740 (WP_265554404.1, 94 aa)
- RplX, Ribosomal protein L24 (COG0198): FY034_RS05785 (WP_012469423.1, 108 aa)
- RplY, Ribosomal protein L25 (general stress protein Ctc) (COG1825): FY034_RS11635 (WP_265550710.1, 194 aa)
- RpmA, Ribosomal protein L27 (COG0211): FY034_RS16910 (WP_012471608.1, 84 aa)
- RpmB, Ribosomal protein L28 (COG0227): FY034_RS10360 (WP_012470332.1, 64 aa)
- RpmC, Ribosomal protein L29 (COG0255): FY034_RS05770 (WP_265554408.1, 62 aa)
- RpmD, Ribosomal protein L30/L7E (COG1841): FY034_RS05820 (WP_265554415.1, 58 aa)
- RpmE, Ribosomal protein L31 (COG0254): FY034_RS04205 (WP_012469099.1, 66 aa)
- RpmF, Ribosomal protein L32 (COG0333): FY034_RS08750 (WP_012469996.1, 61 aa)
- RpmG, Ribosomal protein L33 (COG0267): FY034_RS05655 (WP_012469399.1, 49 aa)
- RpmH, Ribosomal protein L34 (COG0230): FY034_RS17185 (WP_012471663.1, 49 aa)
- RpmI, Ribosomal protein L35 (COG0291): FY034_RS08310 (WP_012469926.1, 65 aa)
- RpmJ, Ribosomal protein L36 (COG0257): FY034_RS05845 (WP_012469435.1, 37 aa)
Not found in this genome: RplQ (COG0203)

Pathway or system: Ribosome 50S subunit.
